Organism: Marinomonas fungiae. Proteins placed by automatic annotation (unreviewed entries).

Other members. Genes: Ga0061065_103273 (A0A0K6IJA2)

Pathway: alginate biosynthesis (glycan biosynthesis) in Marinomonas fungiae.
